Staphyloxanthin biosynthesis in Allochromatium palmeri

Class: Carotenoid biosynthesis. Proteins placed by automatic annotation (unreviewed entries).

Other members. Genes: GJ668_13840 (A0A6N8EHI1)
